Path2Models BMID000000140951: Arachidonic acid metabolism
Organism: Lodderomyces elongisporus (strain ATCC 11503 / CBS 2605 / JCM 1781 / NBRC 1676 / NRRL YB-4239)
5 reactions and 7 genes.
The model assigns no subsystems; reactions are grouped by the KEGG pathway of their KEGG reaction, so a group may be only a fragment of its pathway. Arrows are two-way because the pipeline did not curate directions.

- 15(S)-HPETE(1-) + 2 glutathione ⇌ glutathione disulfide(2-) + H2O + 15(S)-HETE(1-) in the intracellular. Glutathione: 15-HPETE oxidoreductase (EC 1.11.1.9), encoded by LELG_01052 or LELG_04681. KEGG R07035.
- 2 glutathione + 5(S)-HPTE ⇌ glutathione disulfide(2-) + H2O + 5-hydroxy-6E,8Z,11Z,14Z-icosatetraenoate in the intracellular. Glutathione: 5-HPETE oxidoreductase (EC 1.11.1.9), encoded by LELG_01052 or LELG_04681. KEGG R07034.
- arachidonate + 1-acylglycerophosphocholine ⇌ a 1,2-diacyl-sn-glycero-3-phosphocholine + H2O in the intracellular. Phosphatidylcholine 2-acylhydrolase (EC 3.1.1.4), encoded by LELG_02304. KEGG R01317.
- H2O + leukotriene A4(1-) ⇌ leukotriene B4(1-) in the intracellular. (7E,9E,11Z,14Z)-(5S,6S)-5,6-Epoxyicosa-7,9,11,14-tetraenoate hydrolase (EC 3.3.2.6), encoded by LELG_00410. KEGG R03057.
- H(+) + an L-amino acid + leukotriene C4 ⇌ 5-L-glutamyl amino acid + leukotriene D4 in the intracellular. (5-Glutamyl)-peptide:amino-acid 5-glutamyltransferase (EC 2.3.2.2), encoded by LELG_01328 or LELG_01329 or LELG_04500. KEGG R03867.